A KEGG organism pathway
Organism: Pauljensenia hongkongensis (Prokaryotes > Bacteria > Actinomycetota > Pauljensenia)
The steps and any description are KEGG's general ones. This genome's genes are matched to them by orthology.
Only part of this genome's gene assignments is listed here.

Interactions and regulation (reference wiring, genes placed by orthology):
D-Ribose activates BH719_08820 [rbsB].

Genes:
BH719_08820: BMP family ABC transporter substrate-binding protein [K10439]

The pathway described above: Bacterial chemotaxis - Pauljensenia hongkongensis
KEGG pathway phon02030
Class: Cellular Processes > Cell motility
